Organism: Vanilla planifolia
Source: MapMan bin assignment (PLAZA 5.0)

Genes assigned to this bin (1):
- HPP92_018226

MapMan bin: Protein homeostasis > ubiquitin-proteasome system > 26S proteasome > 20S core particle > beta-type components > component beta type-2
Identifier: 19.2.5.1.2.2
Parent bin: Protein homeostasis > ubiquitin-proteasome system > 26S proteasome > 20S core particle > beta-type components
